Butanoate metabolism - Nocardioides baekrokdamisoli
KEGG pathway nbe00650
Organism: Nocardioides baekrokdamisoli (Prokaryotes > Bacteria > Actinomycetota > Nocardioides)
Genes are placed on KEGG's reference pathway by orthology. The organism may not use every step.
Only part of this genome's gene assignments is listed here.
Class: Metabolism > Carbohydrate metabolism

## GABA (gamma-Aminobutyrate) shunt (module M00027, partly present)
(1) L-Glutamate => 4-Aminobutanoate. Reaction R00261.
(2) 4-Aminobutanoate <=> Succinate semialdehyde. 4-Aminobutanoate + 2-Oxoglutarate <=> Succinate semialdehyde + L-Glutamate (R01648, EC 2.6.1.19). Catalysed by 4-aminobutyrate aminotransferase / (S)-3-amino-2-methylpropionate transaminase / 5-aminovalerate transaminase: gabT (Back2_10510).
(3) Succinate semialdehyde => Succinate. Succinate semialdehyde + NAD+ + H2O <=> Succinate + NADH + H+ (R00713, EC 1.2.1.16). Catalysed by succinate-semialdehyde dehydrogenase / glutarate-semialdehyde dehydrogenase: gabD2 (Back2_09530), Back2_10530, Back2_10590, gabD (Back2_27670). Alternatively: Succinate semialdehyde + NADP+ + H2O <=> Succinate + NADPH + H+ (R00714, EC 1.2.1.16, 1.2.1.79). Catalysed by succinate-semialdehyde dehydrogenase / glutarate-semialdehyde dehydrogenase: gabD2, Back2_10530, Back2_10590, gabD.

## Further reactions
  Acetyl-CoA <=> Acetoacetyl-CoA. 2 Acetyl-CoA <=> CoA + Acetoacetyl-CoA (R00238, EC 2.3.1.9). Catalysed by acetyl-CoA C-acetyltransferase: fadI (Back2_02740), Back2_04300, atoB_1 (Back2_08540), Back2_19120, atoB_2 (Back2_27340), Back2_27690, atoB_3 (Back2_27790), Back2_27980.
  Acetoacetate <=> Acetoacetyl-CoA. Succinyl-CoA + Acetoacetate <=> Succinate + Acetoacetyl-CoA (R00410, EC 2.8.3.5). Catalysed by 3-oxoacid CoA-transferase subunit A: Back2_28440; 3-oxoacid CoA-transferase subunit B: Back2_28430.
  Succinate <=> Fumarate. Quinone + Succinate <=> Hydroquinone + Fumarate (R02164, EC 1.3.5.1). Catalysed by succinate dehydrogenase flavoprotein subunit: sdhA (Back2_09110); succinate dehydrogenase iron-sulfur subunit: Back2_09120; succinate dehydrogenase cytochrome b subunit: sdhC (Back2_09100).
  Pyruvate => (S)-2-Acetolactate. (S)-2-Acetolactate + CO2 <=> 2 Pyruvate (R00226, EC 2.2.1.6). Catalysed by acetolactate synthase I/II/III large subunit: ilvB (Back2_24080); acetolactate synthase I/III small subunit: ilvH (Back2_24090).
  Butanal => Butanoyl-CoA. Butanal + CoA + NAD+ <=> Butanoyl-CoA + NADH + H+ (R01172, EC 1.2.1.10). Catalysed by acetaldehyde dehydrogenase: Back2_27160.
  Crotonoyl-CoA <=> (S)-3-Hydroxybutanoyl-CoA. (S)-3-Hydroxybutanoyl-CoA <=> Crotonoyl-CoA + H2O (R03026, EC 4.2.1.150, 4.2.1.17). Catalysed by enoyl-CoA hydratase: Back2_04240; short-chain-enoyl-CoA hydratase: Back2_13390, Back2_20480; 3-hydroxyacyl-CoA dehydrogenase / enoyl-CoA hydratase / 3-hydroxybutyryl-CoA epimerase: fadB (Back2_19130), Back2_27990.
  (S)-3-Hydroxybutanoyl-CoA <=> Acetoacetyl-CoA. (S)-3-Hydroxybutanoyl-CoA + NAD+ <=> Acetoacetyl-CoA + NADH + H+ (R01975, EC 1.1.1.35). Catalysed by 3-hydroxyacyl-CoA dehydrogenase / enoyl-CoA hydratase / 3-hydroxybutyryl-CoA epimerase: fadB, Back2_27990.
  (S)-3-Hydroxybutanoyl-CoA <=> Acetoacetyl-CoA. (S)-3-Hydroxybutanoyl-CoA + NADP+ <=> Acetoacetyl-CoA + NADPH + H+ (R01976, EC 1.1.1.157). Catalysed by 3-hydroxybutyryl-CoA dehydrogenase: Back2_04410.
  (S)-3-Hydroxybutanoyl-CoA <=> (R)-3-Hydroxybutanoyl-CoA (R03276, EC 5.1.2.3). Catalysed by 3-hydroxyacyl-CoA dehydrogenase / enoyl-CoA hydratase / 3-hydroxybutyryl-CoA epimerase: fadB, Back2_27990.
  Crotonoyl-CoA => Butanoyl-CoA. Butanoyl-CoA + NADP+ <=> Crotonoyl-CoA + NADPH + H+ (R09738, EC 1.3.1.86). Catalysed by crotonyl-CoA reductase: Back2_04340.
  (R)-3-Hydroxybutanoyl-CoA <=> Poly-beta-hydroxybutyrate. n (R)-3-Hydroxybutanoyl-CoA <=> Poly-beta-hydroxybutyrate + n CoA (R04254, EC 2.3.1.304). Catalysed by poly[(R)-3-hydroxyalkanoate] polymerase subunit PhaC: Back2_09410, Back2_12220, Back2_13090.
